Erich6
Organism: Rattus norvegicus (translated from human by orthology)
Identifier: A0A0H2UHL0

Regulation collected from pathway and interaction resources:
- Foxp3 regulates transcription of Erich6 [HTRIdb; PMID 20554955]